A KEGG organism pathway
Organism: Nostoc cf. commune (Prokaryotes > Bacteria > Cyanobacteriota > Nostoc)
Projected from a reference pathway through KEGG orthologs, so not all of it need apply to this organism.
Only part of this genome's gene assignments is listed here.

## Reactions
  Xylitol <=> D-Xylulose. Xylitol + NAD+ <=> D-Xylulose + NADH + H+ (R01896, EC 1.1.1.14). Catalysed by L-iditol 2-dehydrogenase: ANSO36C_19530, ANSO36C_28860.
  D-Glucose 1-phosphate => UDP-glucose. UTP + D-Glucose 1-phosphate <=> Diphosphate + UDP-glucose (R00289, EC 2.7.7.9). Catalysed by UTP--glucose-1-phosphate uridylyltransferase: ANSO36C_59590.
  D-Ribulose 5-phosphate <=> D-Xylulose 5-phosphate (R01529, EC 5.1.3.1). Catalysed by ribulose-phosphate 3-epimerase: rpe (ANSO36C_15510).
  D-Ribulose <=> D-Ribulose 5-phosphate. ATP + D-Ribulose <=> ADP + D-Ribulose 5-phosphate (R01526, EC 2.7.1.47). Catalysed by D-ribulokinase: ANSO36C_32340.

The pathway described above: Pentose and glucuronate interconversions - Nostoc cf. commune
KEGG pathway ncf00040
Class: Metabolism > Carbohydrate metabolism
